Glyoxylate and dicarboxylate metabolism - Sanguibacter sp. HDW7
KEGG pathway sanw00630
Organism: Sanguibacter sp. HDW7 (Prokaryotes > Bacteria > Actinomycetota > Sanguibacter)
The steps and any description are KEGG's general ones. This genome's genes are matched to them by orthology.
Class: Metabolism > Carbohydrate metabolism

Glyoxylate cycle (module M00012, complete in this genome)
(1) Acetyl-CoA + Oxaloacetate <=> Citrate. Citrate + CoA <=> Acetyl-CoA + H2O + Oxaloacetate (R00351, EC 2.3.3.1). Catalysed by citrate synthase: G7063_10655.
(2) Citrate <=> cis-Aconitate. Citrate <=> cis-Aconitate + H2O (R01325, EC 4.2.1.3). Catalysed by aconitate hydratase A / 2-methylisocitrate dehydratase: acnA (G7063_08480).
(3) cis-Aconitate <=> Isocitrate. Isocitrate <=> cis-Aconitate + H2O (R01900, EC 4.2.1.3). Catalysed by aconitate hydratase A / 2-methylisocitrate dehydratase: acnA.
(4) Isocitrate => Glyoxylate. Isocitrate <=> Succinate + Glyoxylate (R00479, EC 4.1.3.1). Catalysed by isocitrate/methylisocitrate lyase: aceA (G7063_03480).
(5) Acetyl-CoA + Glyoxylate <=> (S)-Malate. (S)-Malate + CoA <=> Acetyl-CoA + H2O + Glyoxylate (R00472, EC 2.3.3.9). Catalysed by malate synthase: aceB (G7063_03485).
(6) (S)-Malate <=> Oxaloacetate. (S)-Malate + NAD+ <=> Oxaloacetate + NADH + H+ (R00342, EC 1.1.1.37). Catalysed by malate dehydrogenase: G7063_03685.

Further reactions
* Acetyl-CoA => Acetoacetyl-CoA. 2 Acetyl-CoA <=> CoA + Acetoacetyl-CoA (R00238, EC 2.3.1.9). Catalysed by acetyl-CoA C-acetyltransferase: G7063_13505.
* Propanoyl-CoA => (S)-Methylmalonyl-CoA. ATP + Propanoyl-CoA + HCO3- <=> ADP + Orthophosphate + (S)-Methylmalonyl-CoA (R01859, EC 6.4.1.3). Catalysed by acetyl-CoA/propionyl-CoA/long-chain acyl-CoA carboxylase, biotin carboxylase, biotin carboxyl carrier protein: G7063_04420; propionyl-CoA/long-chain acyl-CoA carboxylase carboxyl transferase subunit: G7063_04490.
* 2-Phosphoglycolate => Glycolate. 2-Phosphoglycolate + H2O <=> Glycolate + Orthophosphate (R01334, EC 3.1.3.18). Catalysed by phosphoglycolate phosphatase: G7063_04380.
* Hydrogen peroxide => Oxygen. 2 Hydrogen peroxide <=> Oxygen + 2 H2O (R00009, EC 1.11.1.6). Catalysed by catalase: G7063_06620.
* Glycine => L-Serine. 5,10-Methylenetetrahydrofolate + Glycine + H2O <=> Tetrahydrofolate + L-Serine (R00945, EC 2.1.2.1). Catalysed by glycine hydroxymethyltransferase: G7063_03765.
* Glycine => Ammonia. Glycine + Tetrahydrofolate + NAD+ <=> 5,10-Methylenetetrahydrofolate + Ammonia + CO2 + NADH + H+ (R01221, EC 1.4.1.27). Catalysed by dihydrolipoyl dehydrogenase: lpdA (G7063_08870).
* 2-Oxoglutarate + Glyoxylate => 2-Hydroxy-3-oxoadipate. 2-Hydroxy-3-oxoadipate + CO2 <=> 2-Oxoglutarate + Glyoxylate (R00474, EC 2.2.1.5). Catalysed by multifunctional 2-oxoglutarate metabolism enzyme: G7063_10635.
* L-Glutamate => L-Glutamine. ATP + L-Glutamate + Ammonia <=> ADP + Orthophosphate + L-Glutamine (R00253, EC 6.3.1.2). Catalysed by glutamine synthetase: glnA (G7063_08905), G7063_08920.
* D-Glycerate <=> 2-Hydroxy-3-oxopropanoate. D-Glycerate + NAD+ <=> 2-Hydroxy-3-oxopropanoate + NADH + H+ (R01745, EC 1.1.1.60). Catalysed by 2-hydroxy-3-oxopropionate reductase: G7063_01900.
* D-Glycerate <=> 2-Hydroxy-3-oxopropanoate. D-Glycerate + NADP+ <=> 2-Hydroxy-3-oxopropanoate + NADPH + H+ (R01747, EC 1.1.1.60). Catalysed by 2-hydroxy-3-oxopropionate reductase: G7063_01900.
* D-Glycerate => 2-Phospho-D-glycerate. D-Glycerate + ATP <=> 2-Phospho-D-glycerate + ADP (R08572, EC 2.7.1.165). Catalysed by glycerate 2-kinase: G7063_08820, G7063_14235.
* Acetate => Acetyl-CoA. ATP + Acetate + CoA <=> AMP + Diphosphate + Acetyl-CoA (R00235, EC 6.2.1.1). Catalysed by acetyl-CoA synthetase: acs (G7063_13150).
* 4-Hydroxy-2-oxoglutarate <=> Pyruvate + Glyoxylate (R00470, EC 4.1.3.42). Catalysed by 2-dehydro-3-deoxyphosphogluconate aldolase / (4S)-4-hydroxy-2-oxoglutarate aldolase: eda (G7063_01990).
* N-Formylderivatives => Formate. 10-Formyltetrahydrofolate + H2O <=> Formate + Tetrahydrofolate (R00944, EC 3.5.1.10). Catalysed by formyltetrahydrofolate deformylase: purU (G7063_03735).

Modules complete in this genome
* Glyoxylate cycle (M00012)
